L-homocysteine biosynthesis in Lepeophtheirus salmonis

Class: Amino-acid biosynthesis. Proteins placed by automatic annotation (unreviewed entries).

Sub-pathway: L-homocysteine from S-adenosyl-L-homocysteine
Step 1 of 1: adenosylhomocysteinase (EC 3.13.2.1). Genes: A7TZB1, SAHH (C1BS77), LSAA_10484 (A0A7R8D0H8)
  S-adenosyl-L-homocysteine + H2O = L-homocysteine + adenosine [RHEA:21708]
